Pathway: O-Antigen nucleotide sugar biosynthesis - Clavibacter californiensis
KEGG pathway ccaf00541
Organism: Clavibacter californiensis (Prokaryotes > Bacteria > Actinomycetota > Clavibacter)
Projected from a reference pathway through KEGG orthologs, so not all of it need apply to this organism.
Class: Metabolism > Glycan biosynthesis and metabolism

The O-antigen is a repetitive glycan polymer with a repeat unit of two to six sugar residues, and comprises the outermost and immunogenic domain of the lipopolysaccharide (map00540). Most of the sugar residues are derived from nucleotide sugars and the genes for their biosynthesis seem to be well conserved among Gram-negative bacterial species. They include UDP-sugars synthesized from Glc-1P via UDP-Glc or from GlcNAc-1P via UDP-GlcNAc, GDP-sugars synthesized from Fru-6P via GDP-Man, and dTDP-sugars and CDP-sugars synthesized from Glc-1P via dTDP-Glc and CDP-Glc, respectively. CMP-sugars are also synthesized from UDP-GlcNAc. The O-antigen nucleotide sugar biosynthesis genes often form gene clusters with glycosyltransferase genes and other processing genes such as for translocation and polymerization.

dTDP-L-Rha biosynthesis, Glc-1P => dTDP-L-Rha (module M00793, complete in this genome):
(1) D-Glucose 1-phosphate => dTDP-glucose. dTTP + D-Glucose 1-phosphate <=> Diphosphate + dTDP-glucose (R02328, EC 2.7.7.24). Catalysed by glucose-1-phosphate thymidylyltransferase: rfbA (FGD68_07135).
(2) dTDP-glucose => dTDP-4-oxo-6-deoxy-D-glucose. dTDP-glucose <=> dTDP-4-oxo-6-deoxy-D-glucose + H2O (R06513, EC 4.2.1.46). Catalysed by dTDP-glucose 4,6-dehydratase: rfbB (FGD68_07120).
(3) dTDP-4-oxo-6-deoxy-D-glucose <=> dTDP-4-dehydro-beta-L-rhamnose (R06514, EC 5.1.3.13). Catalysed by dTDP-4-dehydrorhamnose 3,5-epimerase: FGD68_07130.
(4) dTDP-4-dehydro-beta-L-rhamnose => dTDP-L-rhamnose. dTDP-L-rhamnose + NADP+ <=> dTDP-4-dehydro-beta-L-rhamnose + NADPH + H+ (R02777, EC 1.1.1.133). Catalysed by dTDP-4-dehydrorhamnose reductase: rfbD (FGD68_07115).

GDP-L-Fuc biosynthesis, GDP-Man => GDP-L-Fuc (module M01016, complete in this genome):
(1) GDP-mannose => GDP-4-dehydro-6-deoxy-D-mannose. GDP-mannose <=> GDP-4-dehydro-6-deoxy-D-mannose + H2O (R00888, EC 4.2.1.47). Catalysed by GDPmannose 4,6-dehydratase: gmd (FGD68_10415).
(2) GDP-4-dehydro-6-deoxy-D-mannose => GDP-L-fucose. GDP-L-fucose + NADP+ <=> GDP-4-dehydro-6-deoxy-D-mannose + NADPH + H+ (R05692, EC 1.1.1.271). Catalysed by GDP-L-fucose synthase: FGD68_10410.

Further reactions:
* UDP-glucose => UDP-glucuronate. UDP-glucose + H2O + 2 NAD+ <=> UDP-glucuronate + 2 NADH + 2 H+ (R00286, EC 1.1.1.22). Catalysed by UDPglucose 6-dehydrogenase: FGD68_09520.
* D-Mannose 1-phosphate <=> GDP-mannose. GTP + D-Mannose 1-phosphate <=> Diphosphate + GDP-mannose (R00885, EC 2.7.7.13). Catalysed by mannose-1-phosphate guanylyltransferase: FGD68_06940.
* D-Glucose 1-phosphate <=> UDP-glucose. UTP + D-Glucose 1-phosphate <=> Diphosphate + UDP-glucose (R00289, EC 2.7.7.9). Catalysed by UTP--glucose-1-phosphate uridylyltransferase: galU (FGD68_14535).
* N-Acetyl-alpha-D-glucosamine 1-phosphate => UDP-N-acetyl-alpha-D-glucosamine. UTP + N-Acetyl-alpha-D-glucosamine 1-phosphate <=> Diphosphate + UDP-N-acetyl-alpha-D-glucosamine (R00416, EC 2.7.7.23). Catalysed by bifunctional UDP-N-acetylglucosamine pyrophosphorylase / glucosamine-1-phosphate N-acetyltransferase: glmU (FGD68_13800).

Other genes on the map:
* galE (FGD68_07220): UDP-glucose 4-epimerase GalE [K01784; EC 5.1.3.2]
* FGD68_07140: SDR family oxidoreductase [K01784; EC 5.1.3.2]
* FGD68_08515: NAD-dependent epimerase/dehydratase family protein [K01784; EC 5.1.3.2]
* glf (FGD68_07180): UDP-galactopyranose mutase [K01854; EC 5.4.99.9]
* manA (FGD68_07215): mannose-6-phosphate isomerase, class I [K01809; EC 5.3.1.8]
* FGD68_07010: phospho-sugar mutase [K01840; EC 5.4.2.8]
* FGD68_07250: phosphomannomutase/phosphoglucomutase [K01840; EC 5.4.2.8]

Compounds on the reference map, across all species:
UDP-glucose; UDP-N-acetyl-alpha-D-glucosamine; UDP-alpha-D-galactose; D-Fructose 6-phosphate; GDP-mannose; D-Glucose 1-phosphate; CMP-N-acetylneuraminate; UDP-glucuronate; UDP-N-acetyl-D-galactosamine; N-Acetylneuraminate; D-Mannose 6-phosphate; GDP-L-fucose; CDP-glucose; UDP-D-galacturonate; D-Mannose 1-phosphate; N-Acetyl-D-mannosamine; dTDP-4-dehydro-beta-L-rhamnose; dTDP-glucose; UDP-N-acetyl-D-mannosamine; CDP-4-dehydro-6-deoxy-D-glucose; GDP-4-dehydro-6-deoxy-D-mannose; CDP-abequose; UDP-L-iduronate; GDP-6-deoxy-D-talose; GDP-6-deoxy-D-mannose; dTDP-6-deoxy-beta-L-talose; dTDP-L-rhamnose; CDP-3,6-dideoxy-D-glucose; CDP-3,6-dideoxy-D-mannose; UDP-alpha-D-galactofuranose; dTDP-4-amino-4,6-dideoxy-D-glucose; CDP-4-dehydro-3,6-dideoxy-D-glucose; dTDP-4-amino-4,6-dideoxy-D-galactose; N-Acetyl-alpha-D-glucosamine 1-phosphate; UDP-N-acetyl-2-amino-2-deoxy-D-glucuronate; UDP-2-acetamido-4-dehydro-2,6-dideoxyglucose; UDP-2-acetamido-4-amino-2,4,6-trideoxy-alpha-D-glucose; dTDP-4-acetamido-4,6-dideoxy-D-glucose; UDP-N-acetyl-D-mannosaminouronate; dTDP-D-fucose; dTDP-4-oxo-6-deoxy-D-glucose; dTDP-3-oxo-6-deoxy-D-glucose; dTDP-3-amino-3,6-dideoxy-D-glucose; UDP-N-acetyl-D-galactosaminuronic acid; CDP-4-dehydro-3,6-dideoxy-D-glucose epimer; CDP-ascarylose; UDP-2,3-diacetamido-2,3-dideoxy-alpha-D-glucuronate; UDP-2,3-diacetamido-2,3-dideoxy-alpha-D-mannuronate; UDP-2-acetamido-2,6-dideoxy-beta-L-arabino-hexos-4-ulose; dTDP-3-amino-3,6-dideoxy-alpha-D-galactopyranose; dTDP-3-dehydro-6-deoxy-alpha-D-galactopyranose; UDP-4-amino-4,6-dideoxy-N-acetyl-beta-L-altrosamine; UDP-2,4-bis(acetamido)-2,4,6-trideoxy-beta-L-altropyranose; 2,4-Bis(acetamido)-2,4,6-trideoxy-beta-L-altropyranose; Pseudaminic acid; CMP-pseudaminic acid; dTDP-3-acetamido-3,6-dideoxy-alpha-D-galactopyranose; UDP-2-acetamido-3-amino-2,3-dideoxy-alpha-D-glucuronate; UDP-2-acetamido-2-deoxy-alpha-D-ribo-hex-3-uluronate; dTDP-4-acetamido-4,6-dideoxy-alpha-D-galactose; GDP-4-dehydro-3,6-dideoxy-alpha-D-mannose; GDP-beta-L-colitose; GDP-4-amino-4,6-dideoxy-alpha-D-mannose; GDP-4-acetamido-4,6-dideoxy-alpha-D-mannose; dTDP-alpha-D-fucofuranose; UDP-2-acetamido-2,6-dideoxy-beta-L-talose; UDP-2-acetamido-2,6-dideoxy-beta-L-lyxo-4-hexulose; UDP-N-acetyl-beta-L-fucosamine; UDP-2-acetamido-2-deoxy-alpha-D-galacturonamide; UDP-2,3-dideoxy-2-acetamido-3-acetamidino-alpha-D-mannuronic acid; UDP-2-acetamido-4-(D-alanylamino)-2,4,6-trideoxy-alpha-D-glucopyranose; UDP-2-acetamido-4-(D-alanylamino)-2,4,6-trideoxy-alpha-D-mannopyranose; 2-Acetamido-4-(D-alanylamino)-2,4,6-trideoxy-D-mannopyranose; 5-N-Acetyl-7-N-(D-alanyl)-legionaminic acid; CMP-5-N-acetyl-7-N-(D-alanyl)-legionaminic acid; UDP-2,4-diacetamido-2,4,6-trideoxy-beta-L-idose; UDP-2,4-diacetamido-2,4,6-trideoxy-beta-L-gulose; 2,4-Diacetamido-2,4,6-trideoxy-beta-L-gulose; 5,7-Diacetamido-3,5,7,9-tetradeoxy-L-glycero-D-galacto-non-2-ulosonic acid; CMP-5,7-diacetamido-3,5,7,9-tetradeoxy-L-glycero-D-galacto-non-2-ulosonic acid; dTDP-3-acetamido-3,6-dideoxy-alpha-D-glucose; UDP-2-acetamido-2,6-dideoxy-beta-L-mannose; UDP-2-acetamido-2,6-dideoxy-beta-L-glucose; UDP-2-acetamido-2,6-dideoxy-alpha-D-galactose; UDP-2-acetamido-2,6-dideoxy-alpha-D-glucose; UDP-2,6-dideoxy-2-acetamidino-beta-L-galactose; UDP-4-amino-4,6-dideoxy-N-acetyl-beta-L-idosamine; GDP-N-formyl-alpha-D-perosamine; UDP-2-acetamido-4-amino-2,4,6-trideoxy-D-galactose; UDP-2-acetamido-2-deoxy-L-altruronic acid

Modules complete in this genome:
* dTDP-L-Rha biosynthesis, Glc-1P => dTDP-L-Rha (M00793)
* GDP-L-Fuc biosynthesis, GDP-Man => GDP-L-Fuc (M01016)

Related pathways:
* Amino sugar and nucleotide sugar metabolism
